S-adenosyl-L-methionine biosynthesis in Melanomma pulvis-pyrius CBS 109.77

Class: Amino-acid biosynthesis. Proteins placed by automatic annotation (unreviewed entries).

Sub-pathway: S-adenosyl-L-methionine from L-methionine
Step 1 of 1: methionine adenosyltransferase (EC 2.5.1.6). Genes: K505DRAFT_328302 (A0A6A6WYZ0)
  L-methionine + ATP + H2O = S-adenosyl-L-methionine + phosphate + diphosphate [RHEA:21080]

Not placed at a step:
Other members. Genes: K505DRAFT_375872 (A0A6A6X9U0)
